Organism: Blastochloris tepida. Proteins placed by automatic annotation (unreviewed entries).

Other members. Genes: lspA (BLTE_01640, A0A348FVZ6)

Pathway: lipoprotein biosynthesis (signal peptide cleavage) (protein modification) in Blastochloris tepida.
